One subsystem of EMBL GEMs Thermodesulfobacterium hydrogeniphilum DSM 14290, a genome-scale metabolic model of Thermodesulfobacterium hydrogeniphilum DSM 14290: 12 reactions and 11 genes.
The model file names no subsystems; reactions are grouped by the subsystem or pathway that their identifiers have in BiGG, VMH, KEGG or MetaCyc, so a group may be only a fragment of its pathway.

reaction | equation | compartment | EC | gene rule | PMID
Aspartate kinase | L-Aspartate + ATP <=> 4-Phospho-L-aspartate + ADP | cytosol | 2.7.2.4 | WP_038057037.1 | -
Aspartate-semialdehyde dehydrogenase | L-Aspartate 4-semialdehyde + NADP+ + Phosphate <=> 4-Phospho-L-aspartate + H+ + NADPH | cytosol | 1.2.1.11 | WP_038058042.1 | -
L-allo-threonine dehydrogenase | L-Allo-threonine + NADP+ <=> L-2-Amino-3-oxobutanoate + H+ + NADPH | cytosol | 1.1.1.381 | - | -
Homoserine dehydrogenase (NADPH) | L-Homoserine + NADP+ <=> L-Aspartate 4-semialdehyde + H+ + NADPH | cytosol | 1.1.1.3 | WP_038057240.1 | -
Dihydrodipicolinate synthase | L-Aspartate 4-semialdehyde + Pyruvate => 2,3-Dihydrodipicolinate + H+ + 2 H2O | cytosol | - | WP_038057461.1 | -
Dihydrodipicolinate reductase (NADPH) | 2,3-Dihydrodipicolinate + H+ + NADPH => NADP+ + 2,3,4,5-Tetrahydrodipicolinate | cytosol | 1.3.1.26 | WP_038056824.1 | -
Tetrahydrodipicolinate succinylase | H2O + Succinyl-CoA + 2,3,4,5-Tetrahydrodipicolinate => CoA + N-Succinyl-2-L-amino-6-oxoheptanedioate | cytosol | 2.3.1.117 | - | -
Succinyldiaminopimelate transaminase | 2-Oxoglutarate + N-Succinyl-LL-2,6-diaminoheptanedioate <=> L-Glutamate + N-Succinyl-2-L-amino-6-oxoheptanedioate | cytosol | 2.6.1.17 | WP_038056531.1 or WP_051920618.1 | -
Succinyl-diaminopimelate desuccinylase | H2O + N-Succinyl-LL-2,6-diaminoheptanedioate => LL-2,6-Diaminoheptanedioate + Succinate | cytosol | 3.5.1.18 | - | -
Diaminopimelate epimerase | LL-2,6-Diaminoheptanedioate <=> Meso-2,6-Diaminoheptanedioate | cytosol | 5.1.1.7 | WP_038057462.1 | -
Diaminopimelate decarboxylase | Meso-2,6-Diaminoheptanedioate + H+ => CO2 + L-Lysine | cytosol | 4.1.1.20 | WP_038056108.1 or WP_038056209.1 | -
Threonine synthase | H2O + O-Phospho-L-homoserine => Phosphate + L-Threonine | cytosol | 4.2.3.1 | WP_038056000.1 | -

Genes: WP_038058042.1, WP_038057037.1, WP_038056108.1, WP_038056209.1, WP_038057462.1, WP_038056824.1, WP_038057461.1, WP_038057240.1, WP_038056531.1, WP_051920618.1, WP_038056000.1

Subsystem: Threonine and Lysine Metabolism